# beta-Alanine metabolism - Echinicola marina
KEGG pathway emai00410
Organism: Echinicola marina (Prokaryotes > Bacteria > Bacteroidota > Echinicola)
Genes are placed on KEGG's reference pathway by orthology. The organism may not use every step.
Class: Metabolism > Metabolism of other amino acids

[Reactions]
* beta-Alanine => Pantothenate. ATP + (R)-Pantoate + beta-Alanine <=> AMP + Diphosphate + Pantothenate (R02473, EC 6.3.2.1). Catalysed by pantoate--beta-alanine ligase: panC (KZP23_05600).
* L-Aspartate => beta-Alanine. L-Aspartate <=> beta-Alanine + CO2 (R00489, EC 4.1.1.11). Catalysed by aspartate 1-decarboxylase: KZP23_05595; tyrosine decarboxylase / aspartate 1-decarboxylase: KZP23_05315.
* 3-Aminopropanal => beta-Alanine. 3-Aminopropanal + NAD+ + H2O <=> beta-Alanine + NADH + H+ (R00904, EC 1.2.1.3). Catalysed by aldehyde dehydrogenase (NAD+): KZP23_04500.
* 4-Aminobutyraldehyde => 4-Aminobutanoate. 4-Aminobutyraldehyde + NAD+ + H2O <=> 4-Aminobutanoate + NADH + H+ (R02549, EC 1.2.1.3). Catalysed by aldehyde dehydrogenase (NAD+): KZP23_04500.
